A KEGG organism pathway
Organism: Streptococcus cristatus (Prokaryotes > Bacteria > Bacilli > Streptococcus)
Genes are placed on KEGG's reference pathway by orthology. The organism may not use every step.

Reactions:
* UDP-N-acetyl-alpha-D-glucosamine => UDP-N-acetyl-3-(1-carboxyvinyl)-D-glucosamine. Phosphoenolpyruvate + UDP-N-acetyl-alpha-D-glucosamine <=> UDP-N-acetyl-3-(1-carboxyvinyl)-D-glucosamine + Orthophosphate (R00660, EC 2.5.1.7). Catalysed by UDP-N-acetylglucosamine 1-carboxyvinyltransferase: I872_01965, I872_03040.
* UDP-N-acetyl-3-(1-carboxyvinyl)-D-glucosamine => UDP-N-acetylmuramate. UDP-N-acetylmuramate + NAD+ <=> UDP-N-acetyl-3-(1-carboxyvinyl)-D-glucosamine + NADH + H+ (R03191, EC 1.3.1.98). Catalysed by UDP-N-acetylmuramate dehydrogenase: murB (I872_03590).
* UDP-N-acetylmuramate => UDP-N-acetylmuramoyl-L-alanine. ATP + UDP-N-acetylmuramate + L-Alanine <=> ADP + Orthophosphate + UDP-N-acetylmuramoyl-L-alanine (R03193, EC 6.3.2.8). Catalysed by UDP-N-acetylmuramate--alanine ligase: murC (I872_06030).
* UDP-N-acetylmuramoyl-L-alanine => UDP-N-acetylmuramoyl-L-alanyl-D-glutamate. ATP + UDP-N-acetylmuramoyl-L-alanine + D-Glutamate <=> ADP + Orthophosphate + UDP-N-acetylmuramoyl-L-alanyl-D-glutamate (R02783, EC 6.3.2.9). Catalysed by UDP-N-acetylmuramoylalanine--D-glutamate ligase: murD (I872_07365).
* UDP-N-acetylmuramoyl-L-alanyl-D-glutamate => UDP-N-acetylmuramoyl-L-alanyl-gamma-D-glutamyl-L-lysine. ATP + UDP-N-acetylmuramoyl-L-alanyl-D-glutamate + L-Lysine <=> ADP + Orthophosphate + UDP-N-acetylmuramoyl-L-alanyl-gamma-D-glutamyl-L-lysine (R02786, EC 6.3.2.7). Catalysed by UDP-N-acetylmuramoyl-L-alanyl-D-glutamate-L-lysine ligase: I872_05895.
* UDP-N-acetylmuramoyl-L-alanyl-gamma-D-glutamyl-L-lysine + D-Alanyl-D-alanine => UDPMurNAc(oyl-L-Ala-D-gamma-Glu-L-Lys-D-Ala-D-Ala). ATP + UDP-N-acetylmuramoyl-L-alanyl-gamma-D-glutamyl-L-lysine + D-Alanyl-D-alanine <=> ADP + Orthophosphate + UDPMurNAc(oyl-L-Ala-D-gamma-Glu-L-Lys-D-Ala-D-Ala) (R04573, EC 6.3.2.10). Catalysed by UDP-N-acetylmuramoyl-tripeptide--D-alanyl-D-alanine ligase: I872_02220.
* UDPMurNAc(oyl-L-Ala-D-gamma-Glu-L-Lys-D-Ala-D-Ala) + di-trans,poly-cis-Undecaprenyl phosphate => MurAc(oyl-L-Ala-D-gamma-Glu-L-Lys-D-Ala-D-Ala)-diphospho-undecaprenol. UDPMurNAc(oyl-L-Ala-D-gamma-Glu-L-Lys-D-Ala-D-Ala) + di-trans,poly-cis-Undecaprenyl phosphate <=> UMP + MurAc(oyl-L-Ala-D-gamma-Glu-L-Lys-D-Ala-D-Ala)-diphospho-undecaprenol (R05629, EC 2.7.8.13). Catalysed by phospho-N-acetylmuramoyl-pentapeptide-transferase: mraY (I872_06340).
* MurAc(oyl-L-Ala-D-gamma-Glu-L-Lys-D-Ala-D-Ala)-diphospho-undecaprenol => Undecaprenyl-diphospho-N-acetylmuramoyl-(N-acetylglucosamine)-L-alanyl-gamma-D-glutamyl-L-lysyl-D-alanyl-D-alanine. MurAc(oyl-L-Ala-D-gamma-Glu-L-Lys-D-Ala-D-Ala)-diphospho-undecaprenol + UDP-N-acetyl-alpha-D-glucosamine <=> Undecaprenyl-diphospho-N-acetylmuramoyl-(N-acetylglucosamine)-L-alanyl-gamma-D-glutamyl-L-lysyl-D-alanyl-D-alanine + UDP (R05662, EC 2.4.1.227). Catalysed by UDP-N-acetylglucosamine--N-acetylmuramyl-(pentapeptide) pyrophosphoryl-undecaprenol N-acetylglucosamine transferase: murG (I872_07360).
* Undecaprenyl-diphospho-N-acetylmuramoyl-(N-acetylglucosamine)-L-alanyl-gamma-D-glutamyl-L-lysyl-D-alanyl-D-alanine => Undecaprenyl-diphospho-N-acetylmuramoyl-(N-acetylglucosamine)-L-alanyl-D-isoglutaminyl-L-lysyl-D-alanyl-D-alanine. ATP + Undecaprenyl-diphospho-N-acetylmuramoyl-(N-acetylglucosamine)-L-alanyl-gamma-D-glutamyl-L-lysyl-D-alanyl-D-alanine + Ammonia <=> ADP + Orthophosphate + Undecaprenyl-diphospho-N-acetylmuramoyl-(N-acetylglucosamine)-L-alanyl-D-isoglutaminyl-L-lysyl-D-alanyl-D-alanine (R05030, EC 6.3.5.13). Catalysed by lipid II isoglutaminyl synthase (glutamine-hydrolysing): I872_06735; lipid II isoglutaminyl synthase (glutamine-hydrolysing): I872_06730.
* Undecaprenyl-diphospho-N-acetylmuramoyl-(N-acetylglucosamine)-L-alanyl-gamma-D-glutamyl-L-lysyl-D-alanyl-D-alanine => Undecaprenyl-diphospho-N-acetylmuramoyl-(N-acetylglucosamine)-L-alanyl-gamma-D-glutamyl-L-lysyl-(L-alanyl)-D-alanyl-D-alanine. L-Alanyl-tRNA + Undecaprenyl-diphospho-N-acetylmuramoyl-(N-acetylglucosamine)-L-alanyl-gamma-D-glutamyl-L-lysyl-D-alanyl-D-alanine <=> tRNA(Ala) + Undecaprenyl-diphospho-N-acetylmuramoyl-(N-acetylglucosamine)-L-alanyl-gamma-D-glutamyl-L-lysyl-(L-alanyl)-D-alanyl-D-alanine (R08779, EC 2.3.2.10). Catalysed by serine/alanine adding enzyme: I872_02755.
* Undecaprenyl-diphospho-N-acetylmuramoyl-(N-acetylglucosamine)-L-alanyl-gamma-D-glutamyl-L-lysyl-(L-alanyl)-D-alanyl-D-alanine => Undecaprenyl-diphospho-N-acetylmuramoyl-(N-acetylglucosamine)-L-alanyl-gamma-D-glutamyl-L-lysyl-(L-alanyl-L-alanyl)-D-alanyl-D-alanine. L-Alanyl-tRNA + Undecaprenyl-diphospho-N-acetylmuramoyl-(N-acetylglucosamine)-L-alanyl-gamma-D-glutamyl-L-lysyl-(L-alanyl)-D-alanyl-D-alanine <=> tRNA(Ala) + Undecaprenyl-diphospho-N-acetylmuramoyl-(N-acetylglucosamine)-L-alanyl-gamma-D-glutamyl-L-lysyl-(L-alanyl-L-alanyl)-D-alanyl-D-alanine (R08780, EC 2.3.2.-). Catalysed by alanine adding enzyme: I872_02750.
* UDP-N-acetylmuramoyl-L-alanyl-gamma-D-glutamyl-meso-2,6-diaminopimelate + D-Alanyl-D-alanine => UDP-N-acetylmuramoyl-L-alanyl-D-glutamyl-6-carboxy-L-lysyl-D-alanyl-D-alanine. ATP + UDP-N-acetylmuramoyl-L-alanyl-gamma-D-glutamyl-meso-2,6-diaminopimelate + D-Alanyl-D-alanine <=> ADP + Orthophosphate + UDP-N-acetylmuramoyl-L-alanyl-D-glutamyl-6-carboxy-L-lysyl-D-alanyl-D-alanine (R04617, EC 6.3.2.10). Catalysed by UDP-N-acetylmuramoyl-tripeptide--D-alanyl-D-alanine ligase: I872_02220.
* UDP-N-acetylmuramoyl-L-alanyl-D-glutamyl-6-carboxy-L-lysyl-D-alanyl-D-alanine + di-trans,poly-cis-Undecaprenyl phosphate => Undecaprenyl-diphospho-N-acetylmuramoyl-L-alanyl-D-glutamyl-meso-2,6-diaminopimeloyl-D-alanyl-D-alanine. UDP-N-acetylmuramoyl-L-alanyl-D-glutamyl-6-carboxy-L-lysyl-D-alanyl-D-alanine + di-trans,poly-cis-Undecaprenyl phosphate <=> UMP + Undecaprenyl-diphospho-N-acetylmuramoyl-L-alanyl-D-glutamyl-meso-2,6-diaminopimeloyl-D-alanyl-D-alanine (R05630, EC 2.7.8.13). Catalysed by phospho-N-acetylmuramoyl-pentapeptide-transferase: mraY.
* Undecaprenyl-diphospho-N-acetylmuramoyl-L-alanyl-D-glutamyl-meso-2,6-diaminopimeloyl-D-alanyl-D-alanine => Undecaprenyl-diphospho-N-acetylmuramoyl-(N-acetylglucosamine)-L-alanyl-D-glutamyl-meso-2,6-diaminopimeloyl-D-alanyl-D-alanine. Undecaprenyl-diphospho-N-acetylmuramoyl-L-alanyl-D-glutamyl-meso-2,6-diaminopimeloyl-D-alanyl-D-alanine + UDP-N-acetyl-alpha-D-glucosamine <=> Undecaprenyl-diphospho-N-acetylmuramoyl-(N-acetylglucosamine)-L-alanyl-D-glutamyl-meso-2,6-diaminopimeloyl-D-alanyl-D-alanine + UDP (R05032, EC 2.4.1.227). Catalysed by UDP-N-acetylglucosamine--N-acetylmuramyl-(pentapeptide) pyrophosphoryl-undecaprenol N-acetylglucosamine transferase: murG.
* UDP-N-acetyl-3-(1-carboxyvinyl)-D-glucosamine => UDP-N-acetylmuramate. UDP-N-acetylmuramate + NADP+ <=> UDP-N-acetyl-3-(1-carboxyvinyl)-D-glucosamine + NADPH + H+ (R03192, EC 1.3.1.98). Catalysed by UDP-N-acetylmuramate dehydrogenase: murB.
* D-Alanine <=> D-Alanyl-D-alanine. ATP + 2 D-Alanine <=> ADP + Orthophosphate + D-Alanyl-D-alanine (R01150, EC 6.3.2.4). Catalysed by D-alanine-D-alanine ligase: ddl (I872_02215).
* di-trans,poly-cis-Undecaprenol => di-trans,poly-cis-Undecaprenyl phosphate. ATP + di-trans,poly-cis-Undecaprenol <=> ADP + di-trans,poly-cis-Undecaprenyl phosphate (R05626, EC 2.7.1.66). Catalysed by undecaprenol kinase: I872_07070.
* trans,trans-Farnesyl diphosphate => di-trans,poly-cis-Undecaprenyl diphosphate. trans,trans-Farnesyl diphosphate + 8 Isopentenyl diphosphate <=> di-trans,poly-cis-Undecaprenyl diphosphate + 8 Diphosphate (R06447, EC 2.5.1.31). Catalysed by undecaprenyl diphosphate synthase: I872_06200.
* di-trans,poly-cis-Undecaprenyl diphosphate => di-trans,poly-cis-Undecaprenyl phosphate. di-trans,poly-cis-Undecaprenyl diphosphate + H2O <=> di-trans,poly-cis-Undecaprenyl phosphate + Orthophosphate (R05627, EC 3.6.1.27). Catalysed by undecaprenyl-diphosphatase: I872_08550.

Other genes on the map:
* I872_06645: penicillin-binding protein 1A [K05366; EC 2.4.99.28, 3.4.16.4]
* I872_09705: penicillin-binding protein 2A [K12555; EC 2.4.99.28, 3.4.16.4]
* I872_06915: cell division protein [K03588; EC 2.4.99.28]
* I872_02820: rod shape determining protein (cell-cycle protein) [K05837; EC 2.4.99.28]
* I872_08510: penicillin-binding protein 3 [K07258; EC 3.4.16.4]
* I872_05980: D-alanyl-D-alanine carboxypeptidase [K07260; EC 3.4.17.14]
* I872_07840: D-alanyl-D-alanine carboxypeptidase [K07260; EC 3.4.17.14]
* I872_00700: membrane carboxypeptidase [K03693]
* I872_02205: penicillin-binding protein 2B [K00687]
* I872_06345: penicillin-binding protein 2X [K12556]

The pathway described above: Peptidoglycan biosynthesis - Streptococcus cristatus
KEGG pathway soi00550
Class: Metabolism > Glycan biosynthesis and metabolism
